Acetyl-CoA biosynthesis in Snodgrassella communis

Class: Metabolic intermediate biosynthesis. Proteins placed by automatic annotation (unreviewed entries).

Sub-pathway: acetyl-CoA from acetate
Step 1 of 2: acetate kinase (EC 2.7.2.1). Genes: ackA (SALWKB29_0384, A0A836Z3A2)
  acetate + ATP = acetyl phosphate + ADP [RHEA:11352]
